Complex: Predicted complex BCCIP-TENT2-TENT5A-TENT5B
Organism: Homo sapiens
Complex Portal accession: CPX-11825

Components:
TENT2 (Poly(A) RNA polymerase GLD2, UniProt Q6PIY7)
TENT5B (Terminal nucleotidyltransferase 5B, UniProt Q96A09)
TENT5A (Terminal nucleotidyltransferase 5A, UniProt Q96IP4)
BCCIP (BRCA2 and CDKN1A-interacting protein, UniProt Q9P287)

hu.MAP: huMAP3_14786.1
Evidence: machine learning method evidence used in automatic assertion (ECO:0008004)